Pathway: Glyoxylate and dicarboxylate metabolism - Aliiglaciecola sp. LCG003
KEGG pathway alii00630
Organism: Aliiglaciecola sp. LCG003 (Prokaryotes > Bacteria > other Gammaproteobacteria > Aliiglaciecola)
Projected from a reference pathway through KEGG orthologs, so not all of it need apply to this organism.
Class: Metabolism > Carbohydrate metabolism

Glyoxylate cycle (module M00012, complete in this genome):
1. Acetyl-CoA + Oxaloacetate <=> Citrate. Citrate + CoA <=> Acetyl-CoA + H2O + Oxaloacetate (R00351, EC 2.3.3.1). Catalysed by citrate synthase: gltA (QR722_08030), QR722_12565.
2. Citrate <=> cis-Aconitate. Citrate <=> cis-Aconitate + H2O (R01325, EC 4.2.1.3). Catalysed by aconitate hydratase 2 / 2-methylisocitrate dehydratase: acnB (QR722_03850).
3. cis-Aconitate <=> Isocitrate. Isocitrate <=> cis-Aconitate + H2O (R01900, EC 4.2.1.3). Catalysed by aconitate hydratase 2 / 2-methylisocitrate dehydratase: acnB.
4. Isocitrate => Glyoxylate. Isocitrate <=> Succinate + Glyoxylate (R00479, EC 4.1.3.1). Catalysed by isocitrate/methylisocitrate lyase: QR722_14035.
5. Acetyl-CoA + Glyoxylate <=> (S)-Malate. (S)-Malate + CoA <=> Acetyl-CoA + H2O + Glyoxylate (R00472, EC 2.3.3.9). Catalysed by malate synthase: QR722_14045.
6. (S)-Malate <=> Oxaloacetate. (S)-Malate + NAD+ <=> Oxaloacetate + NADH + H+ (R00342, EC 1.1.1.37). Catalysed by malate dehydrogenase: mdh (QR722_15895).

Photorespiration (module M00532, partly present):
1. D-Ribulose 1,5-bisphosphate => 2-Phosphoglycolate + 3-Phospho-D-glycerate. Reaction R03140. No gene is listed for this step.
2. 2-Phosphoglycolate => Glycolate. Reaction R01334. No gene is listed for this step.
3. Glycolate + Oxygen <=> Glyoxylate + Hydrogen peroxide. Reaction R00475. No gene is listed for this step.
4. Hydrogen peroxide => Oxygen. 2 Hydrogen peroxide <=> Oxygen + 2 H2O (R00009, EC 1.11.1.6). Catalysed by catalase: QR722_02765.
5. From the product of step 3: Glyoxylate + L-Glutamate => 2-Oxoglutarate + Glycine. Glycine + 2-Oxoglutarate <=> Glyoxylate + L-Glutamate (R00372, EC 2.6.1.44). Catalysed by alanine-glyoxylate transaminase / serine-glyoxylate transaminase / serine-pyruvate transaminase: QR722_09815.
- Alternative to step 5: Glyoxylate => Glycine. L-Alanine + Glyoxylate <=> Pyruvate + Glycine (R00369, EC 2.6.1.44). Catalysed by alanine-glyoxylate transaminase / serine-glyoxylate transaminase / serine-pyruvate transaminase: QR722_09815.
6. Glycine => L-Serine. 5,10-Methylenetetrahydrofolate + Glycine + H2O <=> Tetrahydrofolate + L-Serine (R00945, EC 2.1.2.1). Catalysed by glycine hydroxymethyltransferase: glyA (QR722_13905).
7. L-Serine + Glyoxylate <=> Hydroxypyruvate + Glycine (R00588, EC 2.6.1.45). Catalysed by alanine-glyoxylate transaminase / serine-glyoxylate transaminase / serine-pyruvate transaminase: QR722_09815.
8. Hydroxypyruvate => D-Glycerate. D-Glycerate + NAD+ <=> Hydroxypyruvate + NADH + H+ (R01388, EC 1.1.1.81). Catalysed by glyoxylate/hydroxypyruvate reductase: QR722_08325. Alternatively: D-Glycerate + NADP+ <=> Hydroxypyruvate + NADPH + H+ (R01392, EC 1.1.1.79, 1.1.1.81). Catalysed by glyoxylate/hydroxypyruvate reductase: QR722_08325.
9. D-Glycerate => 3-Phospho-D-glycerate. ATP + D-Glycerate <=> ADP + 3-Phospho-D-glycerate (R01514, EC 2.7.1.31). Catalysed by D-glycerate 3-kinase: QR722_08880.
10. From the product of step 7: Glycine => Ammonia. Glycine + Tetrahydrofolate + NAD+ <=> 5,10-Methylenetetrahydrofolate + Ammonia + CO2 + NADH + H+ (R01221, EC 1.4.1.27). Catalysed by glycine cleavage system P protein (glycine dehydrogenase): gcvP (QR722_04175); dihydrolipoyl dehydrogenase: lpdA (QR722_04020), QR722_04935; glycine cleavage system T protein (aminomethyltransferase): gcvT (QR722_04165); glycine cleavage system H protein: gcvH (QR722_04170).

Further reactions:
- Acetyl-CoA => Acetoacetyl-CoA. 2 Acetyl-CoA <=> CoA + Acetoacetyl-CoA (R00238, EC 2.3.1.9). Catalysed by acetyl-CoA C-acetyltransferase: QR722_04540, QR722_06340, QR722_06815.
- Glycolate <=> Glyoxylate. Glycolate + NADP+ <=> Glyoxylate + NADPH + H+ (R00465, EC 1.1.1.79). Catalysed by glyoxylate/hydroxypyruvate reductase: QR722_08325.
- L-Glutamate => L-Glutamine. ATP + L-Glutamate + Ammonia <=> ADP + Orthophosphate + L-Glutamine (R00253, EC 6.3.1.2). Catalysed by glutamine synthetase: glnA (QR722_16560).
- Hydroxypyruvate <=> 2-Hydroxy-3-oxopropanoate (R01394, EC 5.3.1.22). Catalysed by hydroxypyruvate isomerase: QR722_07515.
- D-Glycerate <=> 2-Hydroxy-3-oxopropanoate. D-Glycerate + NAD+ <=> 2-Hydroxy-3-oxopropanoate + NADH + H+ (R01745, EC 1.1.1.60). Catalysed by 2-hydroxy-3-oxopropionate reductase: QR722_07460.
- D-Glycerate <=> 2-Hydroxy-3-oxopropanoate. D-Glycerate + NADP+ <=> 2-Hydroxy-3-oxopropanoate + NADPH + H+ (R01747, EC 1.1.1.60). Catalysed by 2-hydroxy-3-oxopropionate reductase: QR722_07460.
- Acetate => Acetyl-CoA. ATP + Acetate + CoA <=> AMP + Diphosphate + Acetyl-CoA (R00235, EC 6.2.1.1). Catalysed by acetyl-CoA synthetase: acs (QR722_16015).
- 4-Hydroxy-2-oxoglutarate <=> Pyruvate + Glyoxylate (R00470, EC 4.1.3.42). Catalysed by 2-dehydro-3-deoxyphosphogluconate aldolase / (4S)-4-hydroxy-2-oxoglutarate aldolase: QR722_08730.
- N-Formylderivatives => Formate. 10-Formyltetrahydrofolate + H2O <=> Formate + Tetrahydrofolate (R00944, EC 3.5.1.10). Catalysed by formyltetrahydrofolate deformylase: purU (QR722_02735).

Modules complete in this genome:
- Glyoxylate cycle (M00012)
- Glycine cleavage system (M00621)
